Organism: Ruegeria conchae. Proteins placed by automatic annotation (unreviewed entries).

Member: glucosamine-1-phosphate N-acetyltransferase (EC 2.3.1.157); UDP-N-acetylglucosamine diphosphorylase (EC 2.7.7.23). Genes: glmU (CLV75_2000, A0A497ZTT3)
  alpha-D-glucosamine 1-phosphate + acetyl-CoA = N-acetyl-alpha-D-glucosamine 1-phosphate + CoA + H(+) [RHEA:13725]
  N-acetyl-alpha-D-glucosamine 1-phosphate + UTP + H(+) = UDP-N-acetyl-alpha-D-glucosamine + diphosphate [RHEA:13509]

Pathway: LPS lipid A biosynthesis (bacterial outer membrane biogenesis) in Ruegeria conchae.
